Cytoskeleton organisation > microfilament network > actin-membrane compartment interaction
Avicennia marina, MapMan bin assignment (PLAZA 5.0)

Identifier: 20.2.5
Parent bin: Cytoskeleton organisation > microfilament network
Child terms with annotated genes: Cytoskeleton organisation > microfilament network > actin-membrane compartment interaction > NET-type actin-membrane nexus protein families (13)

Cytoskeleton organisation > microfilament network > actin-membrane compartment interaction > NET-type actin-membrane nexus protein families (13):
MSTRG.12713, MSTRG.15686, MSTRG.160, MSTRG.17921, MSTRG.18192, MSTRG.21540, MSTRG.21542, MSTRG.21869, MSTRG.23381, MSTRG.24729, MSTRG.3731, MSTRG.4052, MSTRG.9961
